Organism: Adlercreutzia mucosicola. Proteins placed by automatic annotation (unreviewed entries).

Sub-pathway: IMP from hypoxanthine
Step 1 of 1: hypoxanthine phosphoribosyltransferase (EC 2.4.2.8). Genes: hpt (GKZ27_02880, A0A6N8JMU9)
  IMP + diphosphate = hypoxanthine + 5-phospho-alpha-D-ribose 1-diphosphate [RHEA:17973]
  GMP + diphosphate = guanine + 5-phospho-alpha-D-ribose 1-diphosphate [RHEA:25424]

Pathway: IMP biosynthesis via salvage pathway (purine metabolism) in Adlercreutzia mucosicola.
